Vitamins and Cofactor Biosynthesis in Mycobacterium bacteremicum DSM 45578
Subsystem of EMBL GEMs Mycobacterium bacteremicum DSM 45578, a genome-scale metabolic model of Mycobacterium bacteremicum DSM 45578. It holds 8 reactions and 6 genes.
The model file names no subsystems; reactions are grouped by the subsystem or pathway that their identifiers have in BiGG, VMH, KEGG or MetaCyc, so a group may be only a fragment of its pathway.

1. Acyl Carrier Protein Synthase (ACPS), EC 3.6.1.-
   CoA + H2O => 2 H+ + Pantetheine 4'-phosphate + Adenosine 3',5'-bisphosphate  (cytosol)
   Genes: WP_083056474.1

2. Hydroxymethylpyrimidine kinase (CTP) (HMPK2)
   4-Amino-5-hydroxymethyl-2-methylpyrimidine + CTP => 4-Amino-2-methyl-5-phosphomethylpyrimidine + CDP + H+  (cytosol)
   Genes: WP_083060284.1

3. Hydroxymethylpyrimidine kinase (UTP) (HMPK3)
   4-Amino-5-hydroxymethyl-2-methylpyrimidine + UTP => 4-Amino-2-methyl-5-phosphomethylpyrimidine + H+ + UDP  (cytosol)
   Genes: WP_083060284.1

4. Hydroxymethylpyrimidine kinase (GTP) (HMPK4)
   4-Amino-5-hydroxymethyl-2-methylpyrimidine + GTP => 4-Amino-2-methyl-5-phosphomethylpyrimidine + GDP + H+  (cytosol)
   Genes: WP_083060284.1

5. 2C-methyl-D-erythritol 2,4 cyclodiphosphate dehydratase (MECDPDH4)
   2-C-methyl-D-erythritol 2,4-cyclodiphosphate + H+ + Ferredoxin (reduced form 4:2) => 1-hydroxy-2-methyl-2-(E)-butenyl 4-diphosphate + H2O + Ferredoxin (oxidized form 4:2)  (cytosol)
   Genes: WP_083061685.1

6. 5,10-methylenetetrahydrofolate reductase (FADH2) (MTHFR), EC 1.7.99.5
   FADH2 + H+ + 5,10-Methylenetetrahydrofolate => 5-Methyltetrahydrofolate + FAD  (cytosol)
   Genes: WP_083057185.1

7. Phosphopantothenate-cysteine ligase (PPNCL), EC 6.3.2.5
   D-4'-Phosphopantothenate + CTP + L-Cysteine => N-((R)-4-Phosphopantothenoyl)-L-cysteine + CDP + H+ + Phosphate  (cytosol)
   Genes: WP_083060252.1

8. Protoporphyrinogen oxidase (anaerobic, FAD) (PPPGO4)
   3 FAD + Protoporphyrinogen IX => 3 FADH2 + Protoporphyrin  (cytosol)
   Genes: WP_083060479.1